Pag.A09G000383.1.v3.1
Organism: Populus alba x Populus glandulosa

Ligands in cell-cell communication lists:
Pag.A14G001093.2.v3.1: listed by PlantPhoneDB; from orthologs
Pag.A14G001097.1.v3.1: listed by PlantPhoneDB; from orthologs